Organism: Sorghum bicolor
Source: MapMan bin assignment (PLAZA 5.0)

Component NYC1 (1):
LOC8081366

Component NOL (1):
LOC8056782

MapMan bin: Coenzyme metabolism > chlorophyll metabolism > chlorophyll catabolism > chlorophyll b reductase complex
Identifier: 7.13.2.4
Parent bin: Coenzyme metabolism > chlorophyll metabolism > chlorophyll catabolism
Child terms with annotated genes: Coenzyme metabolism > chlorophyll metabolism > chlorophyll catabolism > chlorophyll b reductase complex > component NYC1 (1); Coenzyme metabolism > chlorophyll metabolism > chlorophyll catabolism > chlorophyll b reductase complex > component NOL (1)
